Pathway: Thiamine metabolism - Luidia clathrata (European starfish)
KEGG pathway arun00730
Organism: Luidia clathrata (European starfish) (Eukaryotes > Animals > other Deuterostomes > Echinoderms)
Projected from a reference pathway through KEGG orthologs, so not all of it need apply to this organism.
Class: Metabolism > Metabolism of cofactors and vitamins

Reactions
- Thiamin monophosphate => Thiamine. Thiamin monophosphate + H2O <=> Thiamine + Orthophosphate (R02135, EC 3.1.3.1, 3.1.3.2). Catalysed by alkaline phosphatase: 117288863, 117302261, 117302262, 117302324, 117302575, 117302577, 117302585; low molecular weight phosphotyrosine protein phosphatase: 117299475.
- Thiamine => Thiamin diphosphate. ATP + Thiamine <=> AMP + Thiamin diphosphate (R00619, EC 2.7.6.2). Catalysed by thiamine pyrophosphokinase: 117288293.
- Thiamin diphosphate => Thiamin monophosphate. Thiamin diphosphate + H2O <=> Thiamin monophosphate + Orthophosphate (R00615, EC 3.6.1.15). Catalysed by nucleoside-triphosphatase: 117297538.
- Thiamin triphosphate => Thiamin diphosphate. Thiamin triphosphate + H2O <=> Thiamin diphosphate + Orthophosphate (R00618, EC 3.6.1.28). Catalysed by thiamine-triphosphatase: 117289177.
- Thiamin diphosphate => Thiamin triphosphate. Thiamin diphosphate + ADP <=> Thiamin triphosphate + AMP (R11319, EC 2.7.4.3). Catalysed by adenylate kinase: 117300676, 117302888, 117305853.
- [Enzyme]-cysteine + L-Cysteine => [Enzyme]-S-sulfanylcysteine. [Enzyme]-cysteine + L-Cysteine <=> [Enzyme]-S-sulfanylcysteine + L-Alanine (R07460, EC 2.8.1.7). Catalysed by cysteine desulfurase: 117288741.
